A KEGG organism pathway
Organism: Mixta calida (Prokaryotes > Bacteria > Enterobacteria > Mixta)
Genes are placed on KEGG's reference pathway by orthology. The organism may not use every step.

[Reaction sequence 1]
(1) D-Glucose 1-phosphate => dTDP-glucose. dTTP + D-Glucose 1-phosphate <=> Diphosphate + dTDP-glucose (R02328, EC 2.7.7.24). Catalysed by glucose-1-phosphate thymidylyltransferase: rfbA (C2E16_19765), rfbA (C2E16_12855).
(2) dTDP-glucose => dTDP-4-oxo-6-deoxy-D-glucose. dTDP-glucose <=> dTDP-4-oxo-6-deoxy-D-glucose + H2O (R06513, EC 4.2.1.46). Catalysed by dTDP-glucose 4,6-dehydratase: rfbB (C2E16_19770).
(3) dTDP-4-oxo-6-deoxy-D-glucose <=> dTDP-4-dehydro-beta-L-rhamnose (R06514, EC 5.1.3.13). Catalysed by dTDP-4-dehydrorhamnose 3,5-epimerase: rfbC (C2E16_12860).
(4) dTDP-4-dehydro-beta-L-rhamnose => dTDP-L-rhamnose. dTDP-L-rhamnose + NADP+ <=> dTDP-4-dehydro-beta-L-rhamnose + NADPH + H+ (R02777, EC 1.1.1.133). Catalysed by dTDP-4-dehydrorhamnose reductase: rfbD (C2E16_12865).

This pathway is Polyketide sugar unit biosynthesis - Mixta calida.
KEGG pathway pcd00523
Class: Metabolism > Metabolism of terpenoids and polyketides

[Modules complete in this genome]
* dTDP-L-Rha biosynthesis, Glc-1P => dTDP-L-Rha (M00793)
